Organism: Sedimenticola thiotaurini SIP-G1, genome GCF_001007875.1 (Gammaproteobacteria); 21 of 21 orthologous groups of one pathway present.

- RpsA, Ribosomal protein S1 (COG0539): AAY24_RS03415 (WP_046858498.1, 558 aa)
- RpsB, Ribosomal protein S2 (COG0052): AAY24_RS01890 (WP_046858240.1, 252 aa)
- RpsC, Ribosomal protein S3 (COG0092): AAY24_RS14520 (WP_046860299.1, 230 aa)
- RpsD, Ribosomal protein S4 or related protein (COG0522): AAY24_RS14605 (WP_046860313.1, 206 aa)
- RpsE, Ribosomal protein S5 (COG0098): AAY24_RS14575 (WP_046860307.1, 168 aa)
- RpsF, Ribosomal protein S6 (COG0360): AAY24_RS03250 (WP_046858469.1, 141 aa)
- RpsG, Ribosomal protein S7 (COG0049): AAY24_RS14470 (WP_046860293.1, 156 aa)
- RpsH, Ribosomal protein S8 (COG0096): AAY24_RS14560 (WP_046861343.1, 131 aa)
- RpsI, Ribosomal protein S9 (COG0103): AAY24_RS13875 (WP_046860199.1, 130 aa)
- RpsJ, Ribosomal protein S10 (COG0051): AAY24_RS14485 (WP_029134315.1, 103 aa)
- RpsK, Ribosomal protein S11 (COG0100): AAY24_RS14600 (WP_046860312.1, 128 aa)
- RpsL, Ribosomal protein S12 (COG0048): AAY24_RS14465 (WP_046860292.1, 124 aa)
- RpsM, Ribosomal protein S13 (COG0099): AAY24_RS14595 (WP_046860311.1, 118 aa)
- RpsN, Ribosomal protein S14 (COG0199): AAY24_RS14555 (WP_046860304.1, 101 aa)
- RpsO, Ribosomal protein S15P/S13E (COG0184): AAY24_RS08160 (WP_046859261.1, 89 aa)
- RpsP, Ribosomal protein S16 (COG0228): AAY24_RS07785 (WP_046859200.1, 83 aa)
- RpsQ, Ribosomal protein S17 (COG0186): AAY24_RS14535 (WP_046860302.1, 86 aa)
- RpsR, Ribosomal protein S18 (COG0238): AAY24_RS03255 (WP_029133745.1, 74 aa)
- RpsS, Ribosomal protein S19 (COG0185): AAY24_RS14510 (WP_029134310.1, 91 aa)
- RpsT, Ribosomal protein S20 (COG0268): AAY24_RS14840 (WP_046860342.1, 86 aa)
- RpsU, Ribosomal protein S21 (COG0828): AAY24_RS15425 (WP_046860439.1, 71 aa)

Pathway or system: Ribosome 30S subunit.
